FAD biosynthesis in Pasteurella multocida subsp. multocida str. Pm70

Class: Cofactor biosynthesis. Proteins placed by automatic annotation (unreviewed entries).

Sub-pathway: FAD from FMN
Step 1 of 1: FAD synthase (EC 2.7.7.2); riboflavin kinase (EC 2.7.1.26). Genes: ribF (PM1661, Q9CKF8)
  FMN + ATP + H(+) = FAD + diphosphate [RHEA:17237]
  riboflavin + ATP = FMN + ADP + H(+) [RHEA:14357]
